Protoheme biosynthesis in Marinobacter nitratireducens

Class: Porphyrin-containing compound metabolism. Proteins placed by automatic annotation (unreviewed entries).

Sub-pathway: protoheme from protoporphyrin-IX
Step 1 of 1: protoporphyrin ferrochelatase (EC 4.98.1.1); coproporphyrin ferrochelatase (EC 4.99.1.9). Genes: hemH (D777_00993, A0A072N3Q1)
  heme b + 2 H(+) = protoporphyrin IX + Fe(2+) [RHEA:22584]
  Fe-coproporphyrin III + 2 H(+) = coproporphyrin III + Fe(2+) [RHEA:49572]

Not placed at a step:
Other members. Genes: D777_03404 (A0A072MZW6)
